Cuticular wax in Setaria italica

Organism: Setaria italica. PlantSEED functional roles with their genes and reactions; genes were assigned by protein similarity to curated Arabidopsis enzymes.

Long chain fatty acyl-CoA reductase [alcohol-forming] (EC 1.2.1.n2)
  genes: Si013616m, Si029585m, Si015780m, Si013605m, Si029620m, Si034786m, Si029577m, Si032255m, Si032354m, Si015384m, Si032983m, Si013591m
  2 NADPH + 2 H+ + VERY-LONG-CHAIN-FATTY-ACYL-COA <=> 2 NADP + CoA + Very-Long-Chain-Alcohols
Long-chain-alcohol O-fatty-acyltransferase (EC 2.3.1.75)
  genes: Si021641m, Si000956m, Si026271m, Si029701m, Si026502m
  Fatty-Acyl-CoA + Very-Long-Chain-Alcohols <=> CoA + Wax-Esters
Fatty aldehyde decarbonylase (EC 4.1.99.-)
  genes: Si012313m, Si016640m, Si034729m, Si016479m
  Very-Long-Chain-Aldehydes <=> CO + Alkanes
Diacylglycerol O-acyltransferase (EC 2.3.1.20)
  genes: Si021641m, Si000956m, Si026271m, Si029701m, Si026502m, Si021762m, Si006298m, Si022184m, Si017737m, Si006465m
  Butyryl-CoA + 1,2-dibutyrin <=> CoA + Tributyrin

Class: Lipids

MetaCyc pathways covered: cuticular wax biosynthesis